Riboflavin biosynthesis in Slackia isoflavoniconvertens

Class: Cofactor biosynthesis. Proteins placed by automatic annotation (unreviewed entries).

Sub-pathway: 2-hydroxy-3-oxobutyl phosphate from D-ribulose 5-phosphate
Step 1 of 1: 3,4-dihydroxy-2-butanone-4-phosphate synthase (EC 4.1.99.12); GTP cyclohydrolase II (EC 3.5.4.25). Genes: ribBA (DMP05_02120, A0A3N0IHU3)
  D-ribulose 5-phosphate = (2S)-2-hydroxy-3-oxobutyl phosphate + formate + H(+) [RHEA:18457]
  GTP + 4 H2O = 2,5-diamino-6-hydroxy-4-(5-phosphoribosylamino)-pyrimidine + formate + 2 phosphate + 3 H(+) [RHEA:23704]

Sub-pathway: 5-amino-6-(D-ribitylamino)uracil from GTP
Step 2 of 4: diaminohydroxyphosphoribosylaminopyrimidine deaminase (EC 3.5.4.26); 5-amino-6-(5-phosphoribosylamino)uracil reductase (EC 1.1.1.193). Genes: ribD (DMP05_02110, A0A3N0II60)
  2,5-diamino-6-hydroxy-4-(5-phosphoribosylamino)-pyrimidine + H2O + H(+) = 5-amino-6-(5-phospho-D-ribosylamino)uracil + NH4(+) [RHEA:21868]
  5-amino-6-(5-phospho-D-ribitylamino)uracil + NADP(+) = 5-amino-6-(5-phospho-D-ribosylamino)uracil + NADPH + H(+) [RHEA:17845]

Sub-pathway: riboflavin from 2-hydroxy-3-oxobutyl phosphate and 5-amino-6-(D-ribitylamino)uracil
Step 1 of 2: 6,7-dimethyl-8-ribityllumazine synthase (EC 2.5.1.78). Genes: ribH (DMP05_02125, A0A369LM47)
  (2S)-2-hydroxy-3-oxobutyl phosphate + 5-amino-6-(D-ribitylamino)uracil = 6,7-dimethyl-8-(1-D-ribityl)lumazine + phosphate + 2 H2O + H(+) [RHEA:26152]
